Organism: Physcomitrium patens
Source: MapMan bin assignment (PLAZA 5.0)

Genes assigned to this bin (3):
- LOC112273233 (glutathione S-transferase DHAR1, mitochondrial)
- LOC112275199 (putative glutathione S-transferase DHAR1, cytosolic)
- Pp3c15_21480

MapMan bin: Redox homeostasis > ascorbate-based redox regulation > dehydroascorbate reductase (DHAR)
Identifier: 10.5.3
Parent bin: Redox homeostasis > ascorbate-based redox regulation
